Pathway: Homologous recombination - Amycolatopsis orientalis
KEGG pathway aori03440
Organism: Amycolatopsis orientalis (Prokaryotes > Bacteria > Actinomycetota > Amycolatopsis)
Projected from a reference pathway through KEGG orthologs, so not all of it need apply to this organism.
Class: Genetic Information Processing > Replication and repair

## Genes
SD37_20540: hypothetical protein [K03111]
SD37_27095: single-stranded DNA-binding protein [K03111]
SD37_31625: single-stranded DNA-binding protein [K03111]
SD37_00380: single-stranded DNA-binding protein [K03111]
SD37_41770: DNA replication/repair protein RecF [K03629]
SD37_30705: DNA repair protein RecO [K03584]
SD37_02180: recombination protein RecR [K06187]
SD37_12670: recombinase RecA [K03553]
SD37_25440: DNA polymerase I [K02335; EC 2.7.7.7]
SD37_22640: Holliday junction DNA helicase RuvA [K03550]
SD37_22635: Holliday junction DNA helicase RuvB [K03551; EC 5.6.2.4]
SD37_22645: crossover junction endodeoxyribonuclease RuvC [K01159; EC 3.1.21.10]
SD37_11605: hypothetical protein [K01159; EC 3.1.21.10]
SD37_29985: ATP-dependent DNA helicase RecG [K03655; EC 5.6.2.4]
SD37_00765: transcriptional regulator [K03655; EC 5.6.2.4]
SD37_28275: DNA polymerase III subunit alpha [K02337; EC 2.7.7.7]
SD37_41780: DNA polymerase III subunit beta [K02338; EC 2.7.7.7]
SD37_02485: DNA polymerase III subunit beta [K02338; EC 2.7.7.7]
SD37_02165: DNA polymerase III subunit gamma/tau [K02343; EC 2.7.7.7]
SD37_31070: DNA polymerase III subunit delta [K02340; EC 2.7.7.7]
SD37_02780: DNA polymerase III subunit delta' [K02341; EC 2.7.7.7]
SD37_27935: hypothetical protein [K02342; EC 2.7.7.7]
SD37_14780: primosome assembly protein PriA [K04066; EC 5.6.2.4]
